Pathway: Pyruvate metabolism - Acidilutibacter cellobiosedens
KEGG pathway spoa00620
Organism: Acidilutibacter cellobiosedens (Prokaryotes > Bacteria > other Bacillota > Acidilutibacter)
Genes are placed on KEGG's reference pathway by orthology. The organism may not use every step.
Class: Metabolism > Carbohydrate metabolism

Pyruvate oxidation, pyruvate => acetyl-CoA (module M00307, complete in this genome)
(1) Pyruvate + Thiamin diphosphate => 2-(alpha-Hydroxyethyl)thiamine diphosphate. Reaction R00014. No gene is listed for this step.
(2) 2-(alpha-Hydroxyethyl)thiamine diphosphate + Enzyme N6-(lipoyl)lysine => [Dihydrolipoyllysine-residue acetyltransferase] S-acetyldihydrolipoyllysine + Thiamin diphosphate. Reaction R03270. No gene is listed for this step.
(3) [Dihydrolipoyllysine-residue acetyltransferase] S-acetyldihydrolipoyllysine <=> Acetyl-CoA + Enzyme N6-(dihydrolipoyl)lysine. Acetyl-CoA + Enzyme N6-(dihydrolipoyl)lysine <=> CoA + [Dihydrolipoyllysine-residue acetyltransferase] S-acetyldihydrolipoyllysine (R02569, EC 2.3.1.12). Catalysed by pyruvate dehydrogenase E2 component (dihydrolipoyllysine-residue acetyltransferase): EQM13_01760, EQM13_14655.
Alternative to steps 1-3: Pyruvate => Acetyl-CoA. Pyruvate + CoA + NAD+ <=> Acetyl-CoA + CO2 + NADH + H+ (R00209, EC 1.2.1.104). Catalysed by dihydrolipoyl dehydrogenase: lpdA (EQM13_01765), lpdA (EQM13_14650), lpdA (EQM13_02510); pyruvate dehydrogenase E2 component (dihydrolipoyllysine-residue acetyltransferase): EQM13_01760, EQM13_14655. Alternatively: 2 Reduced ferredoxin + Acetyl-CoA + CO2 + 2 H+ <=> 2 Oxidized ferredoxin + Pyruvate + CoA (R01196, EC 1.2.7.1, 1.2.7.11). Catalysed by pyruvate ferredoxin oxidoreductase alpha subunit: porA (EQM13_05465); pyruvate ferredoxin oxidoreductase beta subunit: EQM13_05470; pyruvate ferredoxin oxidoreductase delta subunit: EQM13_05460; pyruvate ferredoxin oxidoreductase gamma subunit: EQM13_05455; 2-oxoglutarate/2-oxoacid ferredoxin oxidoreductase subunit alpha: vorB (EQM13_13930), EQM13_09045; 2-oxoglutarate/2-oxoacid ferredoxin oxidoreductase subunit beta: EQM13_13925, EQM13_09040; pyruvate-ferredoxin/flavodoxin oxidoreductase: nifJ (EQM13_04675). Alternatively: Pyruvate + CoA + Oxidized flavodoxin <=> Acetyl-CoA + CO2 + Reduced flavodoxin (R10866, EC 1.2.8.1). Catalysed by pyruvate-ferredoxin/flavodoxin oxidoreductase: nifJ.
(4) Enzyme N6-(dihydrolipoyl)lysine <=> Enzyme N6-(lipoyl)lysine. Enzyme N6-(dihydrolipoyl)lysine + NAD+ <=> Enzyme N6-(lipoyl)lysine + NADH + H+ (R07618, EC 1.8.1.4). Catalysed by dihydrolipoyl dehydrogenase: lpdA.

Phosphate acetyltransferase-acetate kinase pathway, acetyl-CoA => acetate (module M00579, complete in this genome)
(1) Acetyl-CoA <=> Acetyl phosphate. Acetyl-CoA + Orthophosphate <=> CoA + Acetyl phosphate (R00230, EC 2.3.1.8). Catalysed by putative phosphotransacetylase: pduL (EQM13_11130).
(2) Acetyl phosphate <=> Acetate. ATP + Acetate <=> ADP + Acetyl phosphate (R00315, EC 2.7.2.1). Catalysed by acetate kinase: EQM13_08250.

Further reactions
Pyruvate <=> Phosphoenolpyruvate. ATP + Pyruvate + H2O <=> AMP + Phosphoenolpyruvate + Orthophosphate (R00199, EC 2.7.9.2). Catalysed by pyruvate, water dikinase: EQM13_06520.
Phosphoenolpyruvate => Pyruvate. ATP + Pyruvate <=> ADP + Phosphoenolpyruvate (R00200, EC 2.7.1.40). Catalysed by pyruvate kinase: pyk (EQM13_04745).
Acetyl-CoA => Acetoacetyl-CoA. 2 Acetyl-CoA <=> CoA + Acetoacetyl-CoA (R00238, EC 2.3.1.9). Catalysed by acetyl-CoA C-acetyltransferase: EQM13_05480, EQM13_03240.
(S)-Malate <=> Pyruvate. (S)-Malate + NAD+ <=> Pyruvate + CO2 + NADH + H+ (R00214, EC 1.1.1.38). Catalysed by malate dehydrogenase (oxaloacetate-decarboxylating): EQM13_03670.
Pyruvate => Oxaloacetate. ATP + Pyruvate + HCO3- <=> ADP + Orthophosphate + Oxaloacetate (R00344, EC 6.4.1.1). Catalysed by pyruvate carboxylase: EQM13_05560.
Acetate <=> Acetyl-CoA. Succinyl-CoA + Acetate <=> Acetyl-CoA + Succinate (R10343, EC 2.8.3.18). Catalysed by succinyl-CoA:acetate CoA-transferase: EQM13_15040.
Phosphoenolpyruvate => Pyruvate. Nucleoside triphosphate + Pyruvate <=> NDP + Phosphoenolpyruvate (R02320, EC 2.7.1.40). Catalysed by pyruvate kinase: pyk.
Oxaloacetate <=> Phosphoenolpyruvate. GTP + Oxaloacetate <=> GDP + Phosphoenolpyruvate + CO2 (R00431, EC 4.1.1.32). Catalysed by phosphoenolpyruvate carboxykinase (GTP): EQM13_03080.
Oxaloacetate <=> Phosphoenolpyruvate. ITP + Oxaloacetate <=> IDP + Phosphoenolpyruvate + CO2 (R00726, EC 4.1.1.32). Catalysed by phosphoenolpyruvate carboxykinase (GTP): EQM13_03080.
Oxaloacetate => Pyruvate. Oxaloacetate + 2 Sodium cation <=> Pyruvate + CO2 + 2 Sodium cation (R12212, EC 7.2.4.2). Catalysed by oxaloacetate decarboxylase (Na+ extruding) subunit alpha: EQM13_09055; carboxybiotin decarboxylase: EQM13_14010, EQM13_14800.
(S)-Malate <=> Fumarate. (S)-Malate <=> Fumarate + H2O (R01082, EC 4.2.1.2). Catalysed by fumarate hydratase subunit alpha: EQM13_03675; fumarate hydratase subunit beta: EQM13_03680.
(S)-Lactate <=> Pyruvate. (S)-Lactate + NAD+ <=> Pyruvate + NADH + H+ (R00703, EC 1.1.1.27). Catalysed by L-lactate dehydrogenase: EQM13_05410.
Acetaldehyde <=> Acetyl-CoA. Acetaldehyde + CoA + NAD+ <=> Acetyl-CoA + NADH + H+ (R00228, EC 1.2.1.10). Catalysed by acetaldehyde dehydrogenase / alcohol dehydrogenase: adhE (EQM13_02465); acetaldehyde dehydrogenase: EQM13_05620.
Acetaldehyde <=> Acetate. Acetaldehyde + NAD+ + H2O <=> Acetate + NADH + H+ (R00710, EC 1.2.1.3). Catalysed by aldehyde dehydrogenase (NAD+): EQM13_16930.
Ethanol <=> Acetaldehyde. Ethanol + NAD+ <=> Acetaldehyde + NADH + H+ (R00754, EC 1.1.1.1). Catalysed by acetaldehyde dehydrogenase / alcohol dehydrogenase: adhE.
(R)-S-Lactoylglutathione => (R)-Lactate. (R)-S-Lactoylglutathione + H2O <=> Glutathione + (R)-Lactate (R01736, EC 3.1.2.6). Catalysed by hydroxyacylglutathione hydrolase: EQM13_07390.
(R)-S-Lactoylglutathione <=> Methylglyoxal. (R)-S-Lactoylglutathione <=> Glutathione + Methylglyoxal (R02530, EC 4.4.1.5). Catalysed by lactoylglutathione lyase: EQM13_13785.

Compounds on the reference map, across all species
Pyruvate; Acetyl-CoA; Acetate; Oxaloacetate; Succinate; Formate; Thiamin diphosphate; Phosphoenolpyruvate; Malonyl-CoA; Acetaldehyde; Fumarate; (S)-Malate; (S)-Lactate; Acetyl phosphate; (R)-Lactate; Acetoacetyl-CoA; (S)-Lactaldehyde; Ethanol; Methylglyoxal; (R)-Lactaldehyde; (R)-2-Hydroxybutane-1,2,4-tricarboxylate; (R)-2-Ethylmalate; alpha-Isopropylmalate; Acetylenedicarboxylate; (R)-S-Lactoylglutathione; 2-Hydroxyethylenedicarboxylate; 2-(alpha-Hydroxyethyl)thiamine diphosphate; Acetyl adenylate; 2-Propylmalate; Enzyme N6-(lipoyl)lysine; Enzyme N6-(dihydrolipoyl)lysine; [Dihydrolipoyllysine-residue acetyltransferase] S-acetyldihydrolipoyllysine

Modules complete in this genome
Phosphate acetyltransferase-acetate kinase pathway, acetyl-CoA => acetate (M00579)
Pyruvate oxidation, pyruvate => acetyl-CoA (M00307)

Related pathways
Glycolysis / Gluconeogenesis; Citrate cycle (TCA cycle); Fatty acid biosynthesis; Alanine, aspartate and glutamate metabolism; Glycine, serine and threonine metabolism; Valine, leucine and isoleucine biosynthesis; Lysine biosynthesis; Glyoxylate and dicarboxylate metabolism; Propanoate metabolism; Butanoate metabolism; Nicotinate and nicotinamide metabolism
